One subsystem of AGORA2 Ralstonia insidiosa FC1138, a genome-scale metabolic model of Ralstonia insidiosa FC1138, version 2.01: 19 reactions and 27 genes.

- D-Erythrose 4-phosphate + H2O + Phosphoenolpyruvate -> 2-Dehydro-3-deoxy-D-arabino-heptonate 7-phosphate + phosphate in the cytosol. 3-deoxy-D-arabino-heptulosonate 7-phosphate synthetase (EC 4.1.2.15), encoded by unknown genes and (ACS15_RS20330 or ACS15_RS13855).
- 2-Dehydro-3-deoxy-D-arabino-heptonate 7-phosphate -> 3-Dehydroquinate + phosphate in the cytosol. 3-dehydroquinate synthase (EC 4.2.3.4), encoded by ACS15_RS15865.
- 3-Dehydroquinate -> 3-Dehydroshikimate + H2O in the cytosol. 3-dehydroquinate dehydratase, irreversible (EC 4.2.1.10), encoded by ACS15_RS14600 or ACS15_RS06730.
- 3-Dehydroshikimate + H+ + NADPH <-> NADP+ + Shikimate in the cytosol. shikimate dehydrogenase (EC 1.1.1.25), encoded by ACS15_RS14560 or ACS15_RS20145 or ACS15_RS06725.
- ATP + Shikimate -> ADP + H+ + Shikimate 5-phosphate in the cytosol. shikimate kinase (EC 2.7.1.71), encoded by ACS15_RS15870.
- Phosphoenolpyruvate + Shikimate 5-phosphate <-> 5-O-(1-Carboxyvinyl)-3-phosphoshikimate + phosphate in the cytosol. 3-phosphoshikimate 1-carboxyvinyltransferase (EC 2.5.1.19), encoded by ACS15_RS11830.
- 5-O-(1-Carboxyvinyl)-3-phosphoshikimate -> chorismate + phosphate in the cytosol. chorismate synthase (EC 4.2.3.5), encoded by ACS15_RS07060.
- chorismate -> Prephenate in the cytosol. chorismate mutase (EC 5.4.99.5), encoded by ACS15_RS24980.
- L-Arogenate + Oxaloacetate <-> L-aspartate + Prephenate in the cytosol. L-arogenate:2-oxoglutarate aminotransferase (EC 2.6.1.57), encoded by ACS15_RS11840.
- H+ + Prephenate -> CO2 + H2O + keto-phenylpyruvate in the cytosol. prephenate dehydratase (EC 4.2.1.51), encoded by ACS15_RS11845 or ACS15_RS13305.
- 2-Oxoglutarate + L-phenylalanine <-> L-glutamate + keto-phenylpyruvate in the cytosol. Phenylalanine Transaminase (EC 2.6.1.1, 2.6.1.42, 2.6.1.5, 2.6.1.57, 2.6.1.58, 2.6.1.9), encoded by ((ACS15_RS16520 or ACS15_RS15765) and ACS15_RS11840) or (ACS15_RS11315 or ACS15_RS20510).
- O2 + keto-phenylpyruvate -> 2-Hydroxyphenylacetate + CO2 in the cytosol. Phenylpyruvate:Oxygen Oxidoreductase (Hydroxylating, Decarboxylating) (EC 1.13.11.27), encoded by ACS15_RS16610 or ACS15_RS20135 or ACS15_RS20160.
- H2O + 2-Oxopent-4-enoate -> 4-Hydroxy-2-oxopentanoate in the cytosol. 2-oxopent-4-enoate hydratase (EC 4.2.1.80), encoded by ACS15_RS22195.
- 4-Hydroxy-2-oxopentanoate -> Acetaldehyde + Pyruvate in the cytosol. 4-hydroxy-2-oxopentanoate aldolase (EC 4.1.3.39), encoded by ACS15_RS20650 or ACS15_RS22185.
- ATP + CoA + phenylacetate -> AMP + phenylacetyl-CoA(4-) + Diphosphate in the cytosol. Phenylacetate Coenzyme A Ligase (EC 6.2.1.30), encoded by ACS15_RS15130.
- H2O + O2 + phenylacetyl-CoA(4-) -> cis-dihydrodiol derivative of phenylacetyl-CoA in the cytosol. predicted multicomponent oxygenase/reductase subunit for phenylacetic acid degradation (EC 1.14.13.149), no gene assigned.
- CoA + cis-dihydrodiol derivative of phenylacetyl-CoA + H2O -> Acetyl-CoA + 3-hydroxyadipyl-CoA in the cytosol. Beta-ketoadipyl-CoA thiolase (EC 2.3.1.16), no gene assigned.
- O2 + L-phenylalanine + 5,6,7,8-tetrahydrobiopterin -> 6,7-dihydrobiopterin + H2O + L-tyrosine in the cytosol. L-Phenylalanine,tetrahydrobiopterin:oxygen oxidoreductase (EC 1.14.16.1), encoded by ACS15_RS17400.
- O2 + L-phenylalanine + 5,6,7,8-tetrahydrobiopterin -> 4a-hydroxytetrahydrobiopterin + L-tyrosine in the cytosol. L-Phenylalanine, Tetrahydrobiopterin:Oxygen Oxidoreductase (4-Hydroxylating), encoded by ACS15_RS17400.

Subsystem: Phenylalanine metabolism